MapMan bin: RNA processing > mRNA silencing > miRNA pathway > RNA-induced silencing complex (RISC) assembly and export > miRNA nuclear export factor (HASTY)
Species: Chenopodium quinoa
Database: MapMan bin assignment (MapMan store resource 546)
Identifier: 16.5.2.2.6
Parent bin: RNA processing > mRNA silencing > miRNA pathway > RNA-induced silencing complex (RISC) assembly and export

Genes assigned to this bin (2):
- aur62000939-ra
- aur62005028-ra
